Protoporphyrin-IX biosynthesis in Roseovarius bejariae

Class: Porphyrin-containing compound metabolism. Proteins placed by automatic annotation (unreviewed entries).

Sub-pathway: 5-aminolevulinate from glycine
Step 1 of 1: 5-aminolevulinate synthase (EC 2.3.1.37). Genes: hemA (FDP25_00425, A0A844CW86)
  succinyl-CoA + glycine + H(+) = 5-aminolevulinate + CO2 + CoA [RHEA:12921]

Sub-pathway: coproporphyrinogen-III from 5-aminolevulinate
Step 1 of 4: porphobilinogen synthase (EC 4.2.1.24). Genes: hemB (FDP25_16545, A0A844D5F3)
  2 5-aminolevulinate = porphobilinogen + 2 H2O + H(+) [RHEA:24064]
Step 2 of 4: hydroxymethylbilane synthase (EC 2.5.1.61). Genes: hemC (FDP25_07905, A0A844D299)
  4 porphobilinogen + H2O = hydroxymethylbilane + 4 NH4(+) [RHEA:13185]
Step 4 of 4: uroporphyrinogen decarboxylase (EC 4.1.1.37). Genes: hemE (FDP25_07910, A0A844CTL0)
  uroporphyrinogen III + 4 H(+) = coproporphyrinogen III + 4 CO2 [RHEA:19865]

Sub-pathway: protoporphyrinogen-IX from coproporphyrinogen-III (AdoMet route)
Step 1 of 1: coproporphyrinogen dehydrogenase (EC 1.3.98.3). Genes: hemN (FDP25_06580, A0A844CZP3)
  coproporphyrinogen III + 2 S-adenosyl-L-methionine = protoporphyrinogen IX + 2 5'-deoxyadenosine + 2 L-methionine + 2 CO2 [RHEA:15425]

Sub-pathway: protoporphyrin-IX from protoporphyrinogen-IX
Step 1 of 1. Genes: hemJ (FDP25_08895, A0A844CZW7)
  protoporphyrinogen IX + 3 A = protoporphyrin IX + 3 AH2 [RHEA:62000]
